LPS O-antigen biosynthesis in Chromatium okenii

Class: Bacterial outer membrane biogenesis. Proteins placed by automatic annotation (unreviewed entries).

Member: dTDP-4-dehydrorhamnose reductase (EC 1.1.1.133). Genes: rfbD (CXB77_07425, A0A2S7XT15)
  dTDP-beta-L-rhamnose + NADP(+) = dTDP-4-dehydro-beta-L-rhamnose + NADPH + H(+) [RHEA:21796]
